Caption: Plausible mechanistic pathway of nitro reduction
Paper: Metal‐Free, Chemoselective Reduction of Aromatic Nitro Compounds in Water at Room Temperature. Maria Batzaki, et al. ChemistryOpen. 2026 May;15(5). PMC13176622, F7
Pathway figure: Metal‐Free, Chemoselective Reduction of Aromatic Nitro Compounds in Water at Room Temperature
